L-proline biosynthesis in Aerosticca soli

Class: Amino-acid biosynthesis. Proteins placed by automatic annotation (unreviewed entries).

Sub-pathway: L-glutamate 5-semialdehyde from L-glutamate
Step 1 of 2: glutamate 5-kinase (EC 2.7.2.11). Genes: proB (ALSL_1204, A0A2Z6E4D4)
  L-glutamate + ATP = L-glutamyl 5-phosphate + ADP [RHEA:14877]
Step 2 of 2: glutamate-5-semialdehyde dehydrogenase (EC 1.2.1.41). Genes: proA (ALSL_1205, A0A2Z6E561)
  L-glutamate 5-semialdehyde + phosphate + NADP(+) = L-glutamyl 5-phosphate + NADPH + H(+) [RHEA:19541]

Sub-pathway: L-proline from L-glutamate 5-semialdehyde
Step 1 of 1: pyrroline-5-carboxylate reductase (EC 1.5.1.2). Genes: proC (ALSL_1457, A0A2Z6E627)
  L-proline + NAD(+) = (S)-1-pyrroline-5-carboxylate + NADH + 2 H(+) [RHEA:14105]
  L-proline + NADP(+) = (S)-1-pyrroline-5-carboxylate + NADPH + 2 H(+) [RHEA:14109]
